Oxidative phosphorylation - Liquorilactobacillus hordei
KEGG pathway lhw00190
Organism: Liquorilactobacillus hordei (Prokaryotes > Bacteria > Bacilli > Liquorilactobacillus)
The steps and any description are KEGG's general ones. This genome's genes are matched to them by orthology.
Class: Metabolism > Energy metabolism

Genes:
* BSQ49_11245: FAD-dependent oxidoreductase [K03885; EC 1.6.5.9]
* BSQ49_11275: cytochrome ubiquinol oxidase subunit I [K00425; EC 7.1.1.7]
* BSQ49_11270: cytochrome d ubiquinol oxidase subunit II [K00426; EC 7.1.1.7]
* BSQ49_07040: F0F1 ATP synthase subunit alpha [K02111; EC 7.1.2.2, 7.2.2.1]
* BSQ49_07030: F0F1 ATP synthase subunit beta [K02112; EC 7.1.2.2, 7.2.2.1]
* BSQ49_07035: F0F1 ATP synthase subunit gamma [K02115]
* BSQ49_07045: F0F1 ATP synthase subunit delta [K02113]
* BSQ49_07025: F0F1 ATP synthase subunit epsilon [K02114]
* BSQ49_07060: F0F1 ATP synthase subunit A [K02108]
* BSQ49_07050: ATP synthase F0 subunit B [K02109]
* BSQ49_07055: F0F1 ATP synthase subunit C [K02110]
* BSQ49_04095: manganese-dependent inorganic pyrophosphatase [K15986; EC 3.6.1.1]
* BSQ49_04580: RNA degradosome polyphosphate kinase [K00937; EC 2.7.4.1]

Modules complete in this genome:
* F-type ATPase, prokaryotes and chloroplasts (M00157)
